Secondary metabolism > terpenoids > carotenoid biosynthesis > apocarotenoids
Lonicera japonica, MapMan bin assignment (PLAZA 5.0)

Identifier: 9.1.6.3
Parent bin: Secondary metabolism > terpenoids > carotenoid biosynthesis
Child terms with annotated genes: Secondary metabolism > terpenoids > carotenoid biosynthesis > apocarotenoids > class-CCD1 carotenoid cleavage dioxygenase (2); Secondary metabolism > terpenoids > carotenoid biosynthesis > apocarotenoids > class-CCD4 carotenoid cleavage dioxygenase (1); Secondary metabolism > terpenoids > carotenoid biosynthesis > apocarotenoids > zaxinone synthase (ZAS) (1)

Secondary metabolism > terpenoids > carotenoid biosynthesis > apocarotenoids > class-CCD1 carotenoid cleavage dioxygenase (2):
Lj9C633G15 Lj7C571T11

Secondary metabolism > terpenoids > carotenoid biosynthesis > apocarotenoids > class-CCD4 carotenoid cleavage dioxygenase (1):
Lj7A208T26

Secondary metabolism > terpenoids > carotenoid biosynthesis > apocarotenoids > zaxinone synthase (ZAS) (1):
Lj7C703T4
